Organism: Ruminiclostridium cellobioparum subsp. termitidis CT1112. Proteins placed by automatic annotation (unreviewed entries).

Sub-pathway: XMP from xanthine
Step 1 of 1: xanthine phosphoribosyltransferase (EC 2.4.2.22). Genes: xpt (CTER_5154, S0FP74)
  XMP + diphosphate = xanthine + 5-phospho-alpha-D-ribose 1-diphosphate [RHEA:10800]

Pathway: XMP biosynthesis via salvage pathway (purine metabolism) in Ruminiclostridium cellobioparum subsp. termitidis CT1112.
